putrescine biosynthesis III

Organism: Oryza punctata
Source: OpunctataCyc enzyme list, placed on PMN pathways by enzyme name (computationally predicted pathway/genome database)

Steps:
1. H2O + L-arginine => urea + L-ornithine (EC 3.5.3.1; ARGINASE-RXN)
   enzyme: arginase, encoded by OPUNC04G00390
2. L-ornithine + H+ => putrescine + CO2 (EC 4.1.1.17; ORNDECARBOX-RXN)
   enzyme: ornithine decarboxylase, encoded by OPUNC09G16610, OPUNC02G14930

Genes (3): OPUNC04G00390, OPUNC09G16610, OPUNC02G14930

Identifier: PWY-46
Synonyms: ODC pathway
Pathway class: Putrescine Biosynthesis
Part of: superpathway of polyamine biosynthesis II
Linked pathways: putrescine -> spermidine biosynthesis I
Evidence in the reference record: experimental

Summary (from the reference record of this pathway):
General Backround The polyamines (the most common of which are putrescine, spermidine, and spermine) are a group of positively charged organic polycations that are involved in many biological processes, including binding to nucleic acids, stabilizing membranes, and stimulating several enzymes [PMID 3157043, 4873311, 1409623, 2185470]. While it is clear that polyamines are essential for normal cell growth, we still do not fully understand their specific molecular functions in vivo [PMID 3157043]. putrescine and spermidine are found in all life forms, and spermine is found mostly in eukaryotes. putrescine can be formed either directly from L-ornithine by ornithine decarboxylase (ODC) (see putrescine biosynthesis III) or indirectly from L-arginine by arginine decarboxylase (ADC) (see putrescine biosynthesis I and putrescine biosynthesis II). While the ODC pathway was considered the only mammalian pathway for polyamine biosynthesis, recently the presence of the ADC pathway in mammals has been demonstrated [PMID 11804860, 14738999]. In higher plants the presence of both pathways has been known for some time [PMID 11537482]. In bacteria, both pathways are common, and are often found side by side in the same organism [PMID 3157043]. About This Pathway In the ODC pathway putrescine is generated in a single reaction from L-ornithine by the enzyme ornithine decarboxylase. L-ornithine can be decarboxylated into putrescine for two purposes - either anabolically, for the generation of putrescine as a polyamine on its own, or as a precursor of spermidine, or catabolically, as a carbon and nitrogen source. Catabolic L-ornithine degradation is illustrated in the pathway superpathway of ornithine degradation. Enteric bacteria possess two forms of ornithine decarboxylase, a biosynthetic (or constitutive) form (for example, ornithine decarboxylase, biosynthetic), apparently present in all strains of Escherichia coli, and a biodegradative (or inducible) form (for example, ornithine decarboxylase, degradative), which is present in only some strains of Escherichia coli [PMID 3157043, 1939141]. Other organisms, such as Pseudomonas aeruginosa appear to have only a single ornithine decarboxylase, which is regulated in a complex manner to ensure proper expression for both polyamine biosynthesis and catabolism. Biosynthetic ornithine decarboxylase is inhibited by both putrescine and spermidine, and is activated by GTP and other nucleotides [PMID 4370496]. A synthetic compound, difluoromethylornithine, is a very potent mechanism-based (suicide) irreversible inhibitor of most ornithine decarboxylases, which has attracted much attention [PMID 6421528]. Interestingly, the Escherichia coli K-12 enzyme is completely immune to this inhibitor [PMID 6800359]. The formation of putrescine by the catalytic action of ornithine decarboxylase in Saccharomyces cerevisiae has been determined utilizing null mutants of the encoding gene (Δspe1) which are unable to grow but can be rescued by addition of polyamines to the growth medium [PMID 7929015, 7492339]. The regulation of the ornithine decarboxylase activity in yeast has been proposed to occur via an antizyme-like mechanism which controls the degradation of the enzyme [PMID 11535806].
